Organism: Trifolium pratense
Source: MapMan bin assignment (PLAZA 5.0)

Genes assigned to this bin (2):
- TPR.G24585
- TPR.G37161

MapMan bin: RNA processing > pre-mRNA splicing > U2-type-intron-specific major spliceosome > U5 small nuclear ribonucleoprotein particle (snRNP) > protein factor (PRPF8/SUS2)
Identifier: 16.2.1.4.4
Parent bin: RNA processing > pre-mRNA splicing > U2-type-intron-specific major spliceosome > U5 small nuclear ribonucleoprotein particle (snRNP)
